L-tryptophan biosynthesis in Verruconis gallopava

Class: Amino-acid biosynthesis. Proteins placed by automatic annotation (unreviewed entries).

Sub-pathway: L-tryptophan from chorismate
Step 4 of 5: indole-3-glycerol-phosphate synthase (EC 4.1.1.48); phosphoribosylanthranilate isomerase (EC 5.3.1.24); anthranilate synthase (EC 4.1.3.27). Genes: PV09_08241 (A0A0D1XD94)
  1-(2-carboxyphenylamino)-1-deoxy-D-ribulose 5-phosphate + H(+) = (1S,2R)-1-C-(indol-3-yl)glycerol 3-phosphate + CO2 + H2O [RHEA:23476]
  N-(5-phospho-beta-D-ribosyl)anthranilate = 1-(2-carboxyphenylamino)-1-deoxy-D-ribulose 5-phosphate [RHEA:21540]
  chorismate + L-glutamine = anthranilate + pyruvate + L-glutamate + H(+) [RHEA:21732]
Step 5 of 5: tryptophan synthase (EC 4.2.1.20). Genes: PV09_07272 (A0A0D2APY6)
  (1S,2R)-1-C-(indol-3-yl)glycerol 3-phosphate + L-serine = D-glyceraldehyde 3-phosphate + L-tryptophan + H2O [RHEA:10532]

Not placed at a step:
Other members. Genes: PV09_02682 (A0A0D2AHY7)
